UMP biosynthesis via de novo pathway in Shewanella piezotolerans WP3

Class: Pyrimidine metabolism. Proteins placed by automatic annotation (unreviewed entries).

Sub-pathway: (S)-dihydroorotate from bicarbonate
Step 1 of 3: carbamoyl-phosphate synthase (glutamine-hydrolyzing) (EC 6.3.5.5); glutaminase (EC 3.5.1.2). Genes: carA (swp_1201, B8CKF8)
  hydrogencarbonate + L-glutamine + 2 ATP + H2O = carbamoyl phosphate + L-glutamate + 2 ADP + phosphate + 2 H(+) [RHEA:18633]
  L-glutamine + H2O = L-glutamate + NH4(+) [RHEA:15889]
Step 1 of 3: carbamoyl-phosphate synthase (glutamine-hydrolyzing) (EC 6.3.5.5); carbamoyl-phosphate synthase (ammonia) (EC 6.3.4.16). Genes: carB (swp_1202, B8CKF9)
  hydrogencarbonate + L-glutamine + 2 ATP + H2O = carbamoyl phosphate + L-glutamate + 2 ADP + phosphate + 2 H(+) [RHEA:18633]
  hydrogencarbonate + NH4(+) + 2 ATP = carbamoyl phosphate + 2 ADP + phosphate + 2 H(+) [RHEA:18029]
Step 2 of 3: aspartate carbamoyltransferase (EC 2.1.3.2). Genes: swp_1130 (B8CK88)
  carbamoyl phosphate + L-aspartate = N-carbamoyl-L-aspartate + phosphate + H(+) [RHEA:20013]

Sub-pathway: UMP from orotate
Step 1 of 2: orotate phosphoribosyltransferase (EC 2.4.2.10). Genes: pyrE (swp_2197, B8CM23)
  orotidine 5'-phosphate + diphosphate = orotate + 5-phospho-alpha-D-ribose 1-diphosphate [RHEA:10380]
Step 2 of 2: orotidine-5'-phosphate decarboxylase (EC 4.1.1.23). Genes: pyrF (swp_2494, B8CNZ1)
  orotidine 5'-phosphate + H(+) = UMP + CO2 [RHEA:11596]
